A KEGG organism pathway
Organism: Limosilactobacillus portuensis (Prokaryotes > Bacteria > Bacilli > Limosilactobacillus)
Genes are placed on KEGG's reference pathway by orthology. The organism may not use every step.

## Reactions
  3'-Phosphoadenylyl sulfate => Adenylyl sulfate. 3'-Phosphoadenylyl sulfate + H2O <=> Adenylyl sulfate + Orthophosphate (R00508, EC 3.1.3.7). Catalysed by bifunctional oligoribonuclease and PAP phosphatase NrnA: PRK60_06055.
  O-Succinyl-L-homoserine + Hydrogen sulfide => Succinate + L-Homocysteine. O-Succinyl-L-homoserine + Hydrogen sulfide <=> L-Homocysteine + Succinate (R01288, EC 2.5.1.48). Catalysed by cystathionine gamma-synthase: PRK60_08370.
  L-Homoserine => O-Succinyl-L-homoserine. Succinyl-CoA + L-Homoserine <=> CoA + O-Succinyl-L-homoserine (R01777, EC 2.3.1.46). Catalysed by homoserine O-succinyltransferase/O-acetyltransferase: PRK60_00130.

Name of this pathway: Sulfur metabolism - Limosilactobacillus portuensis
KEGG pathway lpor00920
Class: Metabolism > Energy metabolism

Sulfur is an essential element for life and the metabolism of organic sulfur compounds plays an important role in the global sulfur cycle. Sulfur occurs in various oxidation states ranging from +6 in sulfate to -2 in sulfide (H2S). Sulfate reduction can occur in both an energy consuming assimilatory pathway and an energy producing dissimilatory pathway. The assimilatory pathway, which is found in a wide range of organisms, produces reduced sulfur compounds for the biosynthesis of S-containing amino acids and does not lead to direct excretion of sulfide. In the dissimilatory pathway, which is restricted to obligatory anaerobic bacterial and archaeal lineages, sulfate (or sulfur) is the terminal electron acceptor of the respiratory chain producing large quantities of inorganic sulfide. Both pathways start from the activation of sulfate by reaction with ATP to form adenylyl sulfate (APS). In the assimilatory pathway APS is converted to 3'-phosphoadenylyl sulfate (PAPS) and then reduced to sulfite, and sulfite is further reduced to sulfide by the assimilatory sulfite reductase. In the dissimilatory pathway APS is directly reduced to sulfite, and sulfite is further reduced to sulfide by the dissimilatory sulfite reductase. The capacity for oxidation of sulfur is quite widespread among bacteria and archaea, comprising phototrophs and chemolithoautotrophs. The SOX (sulfur-oxidation) system is a well-known sulfur oxidation pathway and is found in both photosynthetic and non-photosynthetic sulfur-oxidizing bacteria. Green sulfur bacteria and purple sulfur bacteria carry out anoxygenic photosynthesis with reduced sulfur compounds such as sulfide and elemental sulfur, as well as thiosulfate (in some species with the SOX system), as the electron donor for photoautotrophic growth. In some chemolithoautotrophic sulfur oxidizers (such as Thiobacillus denitrificans), it has been suggested that dissimilatory sulfur reduction enzymes operate in the reverse direction, forming a sulfur oxidation pathway from sulfite to APS and then to sulfate.
